5-(carboxymethoxy)uridine biosynthesis

Organism: Pseudomonas fluorescens SBW25
Source: PFLU216595Cyc 22.5 (computationally predicted pathway/genome database)

Reactions in order:
1. S-adenosyl-L-methionine + prephenate => 2-oxo-3-phenylpropanoate + S-adenosyl-S-carboxymethyl-L-homocystein + H2O (RXN0-7066)
   enzyme: carboxy-S-adenosyl-L-methionine synthase CmoA, encoded by PFLU_RS05295
2. a 5-hydroxyuridine34 in tRNA + S-adenosyl-S-carboxymethyl-L-homocystein => a 5-(carboxymethoxy)uridine34 in tRNA + S-adenosyl-L-homocysteine + H+ (RXN0-7067)
   enzyme: tRNA U34 carboxymethyltransferase, encoded by PFLU_RS05290; evidence: computational, PMID 15189570

Genes (2): PFLU_RS05295, PFLU_RS05290

Identifier: PWY0-1554
Synonyms: cmo5U34 tRNA biosynthesis; 5-oxyacetyluridine biosynthesis
Pathway class: Nucleic Acid Processing
Evidence: computational
